L-methionine biosynthesis via salvage pathway in Dendroctonus ponderosae

Class: Amino-acid biosynthesis. Proteins placed by automatic annotation (unreviewed entries).

Sub-pathway: L-methionine from S-methyl-5-thio-alpha-D-ribose 1-phosphate
Step 1 of 6: S-methyl-5-thioribose-1-phosphate isomerase (EC 5.3.1.23). Genes: J3JU25
  5-(methylsulfanyl)-alpha-D-ribose 1-phosphate = 5-(methylsulfanyl)-D-ribulose 1-phosphate [RHEA:19989]
Step 2 of 6: methylthioribulose 1-phosphate dehydratase (EC 4.2.1.109). Genes: J3JUZ7
  5-(methylsulfanyl)-D-ribulose 1-phosphate = 5-methylsulfanyl-2,3-dioxopentyl phosphate + H2O [RHEA:15549]
Step 5 of 6: acireductone dioxygenase (Fe(2+)-requiring) (EC 1.13.11.54); acireductone dioxygenase (Ni(2+)-requiring) (EC 1.13.11.53). Genes: J3JY25
  1,2-dihydroxy-5-(methylsulfanyl)pent-1-en-3-one + O2 = 4-methylsulfanyl-2-oxobutanoate + formate + 2 H(+) [RHEA:24504]
  1,2-dihydroxy-5-(methylsulfanyl)pent-1-en-3-one + O2 = 3-(methylsulfanyl)propanoate + CO + formate + 2 H(+) [RHEA:14161]
